UMP biosynthesis via de novo pathway in Nocardioides piscis

Class: Pyrimidine metabolism. Proteins placed by automatic annotation (unreviewed entries).

Sub-pathway: (S)-dihydroorotate from bicarbonate
Step 1 of 3: carbamoyl-phosphate synthase (glutamine-hydrolyzing) (EC 6.3.5.5); glutaminase (EC 3.5.1.2). Genes: carA (G7071_14030, A0A6G7YHU8)
  hydrogencarbonate + L-glutamine + 2 ATP + H2O = carbamoyl phosphate + L-glutamate + 2 ADP + phosphate + 2 H(+) [RHEA:18633]
  L-glutamine + H2O = L-glutamate + NH4(+) [RHEA:15889]
Step 1 of 3: carbamoyl-phosphate synthase (glutamine-hydrolyzing) (EC 6.3.5.5); carbamoyl-phosphate synthase (ammonia) (EC 6.3.4.16). Genes: carB (G7071_14035, A0A6G7YHK2)
  hydrogencarbonate + L-glutamine + 2 ATP + H2O = carbamoyl phosphate + L-glutamate + 2 ADP + phosphate + 2 H(+) [RHEA:18633]
  hydrogencarbonate + NH4(+) + 2 ATP = carbamoyl phosphate + 2 ADP + phosphate + 2 H(+) [RHEA:18029]
Step 2 of 3: aspartate carbamoyltransferase (EC 2.1.3.2). Genes: pyrB (G7071_14005, A0A6G7YI98)
  carbamoyl phosphate + L-aspartate = N-carbamoyl-L-aspartate + phosphate + H(+) [RHEA:20013]
Step 3 of 3: dihydroorotase (EC 3.5.2.3). Genes: pyrC (G7071_14010, A0A6G7YI10)
  (S)-dihydroorotate + H2O = N-carbamoyl-L-aspartate + H(+) [RHEA:24296]

Sub-pathway: orotate from (S)-dihydroorotate (quinone route)
Step 1 of 1: dihydroorotate dehydrogenase (quinone) (EC 1.3.5.2). Genes: pyrD (G7071_14040, A0A6G7YHT0)
  (S)-dihydroorotate + a quinone = orotate + a quinol [RHEA:30187]

Sub-pathway: UMP from orotate
Step 1 of 2: orotate phosphoribosyltransferase (EC 2.4.2.10). Genes: pyrE (G7071_06625, A0A6G7YKQ9)
  orotidine 5'-phosphate + diphosphate = orotate + 5-phospho-alpha-D-ribose 1-diphosphate [RHEA:10380]
Step 2 of 2: orotidine-5'-phosphate decarboxylase (EC 4.1.1.23). Genes: pyrF (G7071_14055, A0A6G7YIA6)
  orotidine 5'-phosphate + H(+) = UMP + CO2 [RHEA:11596]

Not placed at a step:
Other members. Genes: G7071_14050 (A0A6G7YIB9)
